A KEGG organism pathway
Organism: Asparagus officinalis (garden asparagus) (Eukaryotes > Plants > Monocots > Asparagus family)
Genes are placed on KEGG's reference pathway by orthology. The organism may not use every step.

## Reaction sequence 1
1. alpha-D-Glucose => alpha-D-Glucose 6-phosphate. ATP + alpha-D-Glucose <=> ADP + alpha-D-Glucose 6-phosphate (R01786, EC 2.7.1.1). Catalysed by hexokinase: 109827958, 109828255, 109833147, 109836738, 109840627, 109843425, 109847080, 109848950.
2. alpha-D-Glucose 6-phosphate <=> D-Fructose 6-phosphate (R13199, EC 5.3.1.9). Catalysed by glucose-6-phosphate isomerase: 109832829, 109833119.
3. D-Fructose 6-phosphate => D-Fructose 1,6-bisphosphate. ATP + D-Fructose 6-phosphate <=> ADP + D-Fructose 1,6-bisphosphate (R00756, EC 2.7.1.11). Catalysed by 6-phosphofructokinase 1: 109820760, 109826803, 109840191, 109840616, 109847172, 109849124.
4. D-Fructose 1,6-bisphosphate <=> Glycerone phosphate + D-Glyceraldehyde 3-phosphate (R01068, EC 4.1.2.13). Catalysed by fructose-bisphosphate aldolase, class I: 109823730, 109825024, 109829034, 109830359, 109836704, 109844572, 109844929.
5. Glycerone phosphate <=> D-Glyceraldehyde 3-phosphate. D-Glyceraldehyde 3-phosphate <=> Glycerone phosphate (R01015, EC 5.3.1.1). Catalysed by triosephosphate isomerase (TIM): 109820233, 109842759, 109848221, 109851488.
6. D-Glyceraldehyde 3-phosphate <=> 3-Phospho-D-glyceroyl phosphate. D-Glyceraldehyde 3-phosphate + Orthophosphate + NAD+ <=> 3-Phospho-D-glyceroyl phosphate + NADH + H+ (R01061, EC 1.2.1.12). Catalysed by glyceraldehyde 3-phosphate dehydrogenase (phosphorylating): 109821548, 109823751, 109826965, 109830525, 109831191, 109836660, 109845060.
7. 3-Phospho-D-glyceroyl phosphate <=> 3-Phospho-D-glycerate. ATP + 3-Phospho-D-glycerate <=> ADP + 3-Phospho-D-glyceroyl phosphate (R01512, EC 2.7.2.3). Catalysed by phosphoglycerate kinase: 109833406, 109833408, 109837488, 109849463.
8. 3-Phospho-D-glycerate <=> 2-Phospho-D-glycerate. 2-Phospho-D-glycerate <=> 3-Phospho-D-glycerate (R01518, EC 5.4.2.11, 5.4.2.12). Catalysed by 2,3-bisphosphoglycerate-dependent phosphoglycerate mutase: 109828710, 109832677, 109833937; 2,3-bisphosphoglycerate-independent phosphoglycerate mutase: 109819613, 109831575, 109849847; 2,3-bisphosphoglycerate-dependent phosphoglycerate mutase: 109832858.
9. 2-Phospho-D-glycerate <=> Phosphoenolpyruvate. 2-Phospho-D-glycerate <=> Phosphoenolpyruvate + H2O (R00658, EC 4.2.1.11). Catalysed by enolase 1/2/3: 109829793, 109841026, 109848800, 109848803.
10. Phosphoenolpyruvate => Pyruvate. ATP + Pyruvate <=> ADP + Phosphoenolpyruvate (R00200, EC 2.7.1.40). Catalysed by pyruvate kinase: 109820096, 109822371, 109823968, 109825275, 109830452, 109833026, 109837460, 109840296, 109840767, 109845872, 109846023, 109847295, 109847770, 109849897.

## Reaction sequence 2
1. Oxaloacetate => Phosphoenolpyruvate. ATP + Oxaloacetate <=> ADP + Phosphoenolpyruvate + CO2 (R00341, EC 4.1.1.49). Catalysed by phosphoenolpyruvate carboxykinase (ATP): 109836269.
2. Phosphoenolpyruvate <=> 2-Phospho-D-glycerate. Reaction R00658 (109829793, 109841026, 109848800, 109848803), as in step 9 of reaction sequence 1.
3. 2-Phospho-D-glycerate <=> 3-Phospho-D-glycerate. Reaction R01518 (109828710, 109832677, 109833937, 109819613, 109831575, 109849847, 109832858), as in step 8 of reaction sequence 1.
4. 3-Phospho-D-glycerate <=> 3-Phospho-D-glyceroyl phosphate. Reaction R01512 (109833406, 109833408, 109837488, 109849463), as in step 7 of reaction sequence 1.
5. 3-Phospho-D-glyceroyl phosphate <=> D-Glyceraldehyde 3-phosphate. Reaction R01061 (109821548, 109823751, 109826965, 109830525, 109831191, 109836660, 109845060), as in step 6 of reaction sequence 1.
6. D-Glyceraldehyde 3-phosphate <=> Glycerone phosphate. Reaction R01015 (109820233, 109842759, 109848221, 109851488), as in step 5 of reaction sequence 1.
7. Glycerone phosphate + D-Glyceraldehyde 3-phosphate <=> D-Fructose 1,6-bisphosphate. Reaction R01068 (109823730, 109825024, 109829034, 109830359, 109836704, 109844572, 109844929), as in step 4 of reaction sequence 1.
8. D-Fructose 1,6-bisphosphate => D-Fructose 6-phosphate. D-Fructose 1,6-bisphosphate + H2O <=> D-Fructose 6-phosphate + Orthophosphate (R00762, EC 3.1.3.11). Catalysed by fructose-1,6-bisphosphatase I: 109821963, 109836888, 109844384, 109848878.

## Reaction sequence 3
1. Pyruvate + Thiamin diphosphate => 2-(alpha-Hydroxyethyl)thiamine diphosphate. Pyruvate + Thiamin diphosphate <=> 2-(alpha-Hydroxyethyl)thiamine diphosphate + CO2 (R00014, EC 1.2.4.1, 4.1.1.1). Catalysed by pyruvate dehydrogenase E1 component subunit alpha: 109823401, 109831496, 109837109; pyruvate dehydrogenase E1 component subunit beta: 109824238, 109825667, 109830643, 109851472; pyruvate decarboxylase: 109843566.
2. 2-(alpha-Hydroxyethyl)thiamine diphosphate + Enzyme N6-(lipoyl)lysine <=> [Dihydrolipoyllysine-residue acetyltransferase] S-acetyldihydrolipoyllysine + Thiamin diphosphate (R03270, EC 1.2.4.1). Catalysed by pyruvate dehydrogenase E1 component subunit alpha: 109823401, 109831496, 109837109; pyruvate dehydrogenase E1 component subunit beta: 109824238, 109825667, 109830643, 109851472.
3. [Dihydrolipoyllysine-residue acetyltransferase] S-acetyldihydrolipoyllysine <=> Acetyl-CoA + Enzyme N6-(dihydrolipoyl)lysine. Acetyl-CoA + Enzyme N6-(dihydrolipoyl)lysine <=> CoA + [Dihydrolipoyllysine-residue acetyltransferase] S-acetyldihydrolipoyllysine (R02569, EC 2.3.1.12). Catalysed by pyruvate dehydrogenase E2 component (dihydrolipoyllysine-residue acetyltransferase): 109822233, 109823942, 109825621, 109837612, 109851353, 109851354.
Alternative to steps 1-3: Pyruvate => Acetyl-CoA. Pyruvate + CoA + NAD+ <=> Acetyl-CoA + CO2 + NADH + H+ (R00209, EC 1.2.1.104). Catalysed by pyruvate dehydrogenase E1 component subunit alpha: 109823401, 109831496, 109837109; pyruvate dehydrogenase E1 component subunit beta: 109824238, 109825667, 109830643, 109851472; dihydrolipoyl dehydrogenase: 109822343, 109831458, 109848592; pyruvate dehydrogenase E2 component (dihydrolipoyllysine-residue acetyltransferase): 109822233, 109823942, 109825621, 109837612, 109851353, 109851354.
4. Enzyme N6-(dihydrolipoyl)lysine <=> Enzyme N6-(lipoyl)lysine. Enzyme N6-(dihydrolipoyl)lysine + NAD+ <=> Enzyme N6-(lipoyl)lysine + NADH + H+ (R07618, EC 1.8.1.4). Catalysed by dihydrolipoyl dehydrogenase: 109822343, 109831458, 109848592.

## Further reactions
alpha-D-Glucose <=> beta-D-Glucose (R01602, EC 5.1.3.3). Catalysed by aldose 1-epimerase: 109836576, 109849362, 109849834, 109851560.
beta-D-Glucose => beta-D-Glucose 6-phosphate. ATP + beta-D-Glucose <=> ADP + beta-D-Glucose 6-phosphate (R01600, EC 2.7.1.1). Catalysed by hexokinase: 109827958, 109828255, 109833147, 109836738, 109840627, 109843425, 109847080, 109848950.
alpha-D-Glucose 6-phosphate <=> beta-D-Glucose 6-phosphate (R02739, EC 5.1.3.15, 5.3.1.9). Catalysed by glucose-6-phosphate 1-epimerase: 109827218, 109828928, 109837631, 109840421, 109840658, 109842622; glucose-6-phosphate isomerase: 109832829, 109833119.
alpha-D-Glucose 6-phosphate <=> beta-D-Fructose 6-phosphate (R02740, EC 5.3.1.9). Catalysed by glucose-6-phosphate isomerase: 109832829, 109833119.
D-Fructose 6-phosphate <=> D-Fructose 1,6-bisphosphate. Diphosphate + D-Fructose 6-phosphate <=> Orthophosphate + D-Fructose 1,6-bisphosphate (R00764, EC 2.7.1.90). Catalysed by diphosphate-dependent phosphofructokinase: 109820911, 109835569, 109840989, 109843679, 109846202.
D-Glyceraldehyde 3-phosphate => 3-Phospho-D-glycerate. D-Glyceraldehyde 3-phosphate + NADP+ + H2O <=> 3-Phospho-D-glycerate + NADPH + H+ (R01058, EC 1.2.1.9). Catalysed by glyceraldehyde-3-phosphate dehydrogenase (NADP+): 109851456.
2,3-Bisphospho-D-glycerate => 2-Phospho-D-glycerate. 2,3-Bisphospho-D-glycerate + H2O <=> 2-Phospho-D-glycerate + Orthophosphate (R09532, EC 3.1.3.80). Catalysed by multiple inositol-polyphosphate phosphatase / 2,3-bisphosphoglycerate 3-phosphatase: 109830085, 109842764, 109842875, 109843642.
Pyruvate <=> Phosphoenolpyruvate. ATP + Pyruvate + Orthophosphate <=> AMP + Phosphoenolpyruvate + Diphosphate (R00206, EC 2.7.9.1). Catalysed by pyruvate, orthophosphate dikinase: 109848916.
Acetate => Acetyl-CoA. ATP + Acetate + CoA <=> AMP + Diphosphate + Acetyl-CoA (R00235, EC 6.2.1.1). Catalysed by acetyl-CoA synthetase: 109824384; acetate/butyrate---CoA ligase: 109848028.
2-(alpha-Hydroxyethyl)thiamine diphosphate => Acetaldehyde. Acetaldehyde + Thiamin diphosphate <=> 2-(alpha-Hydroxyethyl)thiamine diphosphate (R00755, EC 4.1.1.1). Catalysed by pyruvate decarboxylase: 109843566.
Acetaldehyde <=> Acetate. Acetaldehyde + NAD+ + H2O <=> Acetate + NADH + H+ (R00710, EC 1.2.1.3). Catalysed by aldehyde dehydrogenase (NAD+): 109823674, 109830308, 109830441, 109839548, 109839572, 109840303; aldehyde dehydrogenase family 7 member A1: 109845011.
(S)-Lactate <=> Pyruvate. (S)-Lactate + NAD+ <=> Pyruvate + NADH + H+ (R00703, EC 1.1.1.27). Catalysed by L-lactate dehydrogenase: 109835758.
Ethanol <=> Acetaldehyde. Ethanol + NADP+ <=> Acetaldehyde + NADPH + H+ (R00746, EC 1.1.1.2). Catalysed by alcohol dehydrogenase (NADP+): 109822145, 109822147, 109824216, 109829365, 109830030, 109836616, 109838218, 109839990, 109842773, 109843500.
Ethanol <=> Acetaldehyde. Ethanol + NAD+ <=> Acetaldehyde + NADH + H+ (R00754, EC 1.1.1.1). Catalysed by alcohol dehydrogenase: 109838421, 109849168; S-(hydroxymethyl)glutathione dehydrogenase / alcohol dehydrogenase: 109833970, 109848448; alcohol dehydrogenase class-P: 109823954, 109830273, 109838421, 109849168.
D-Glucose 1-phosphate <=> alpha-D-Glucose 6-phosphate (R00959, EC 5.4.2.2). Catalysed by phosphoglucomutase: 109837757, 109844363, 109851440.

## Compounds on the reference map, across all species
Pyruvate; Acetyl-CoA; D-Glucose; Acetate; Oxaloacetate; Thiamin diphosphate; Phosphoenolpyruvate; Acetaldehyde; D-Fructose 6-phosphate; D-Glucose 1-phosphate; Glycerone phosphate; D-Glyceraldehyde 3-phosphate; (S)-Lactate; 3-Phospho-D-glycerate; beta-D-Glucose; 3-Phospho-D-glyceroyl phosphate; alpha-D-Glucose; D-Fructose 1,6-bisphosphate; Ethanol; 2-Phospho-D-glycerate; alpha-D-Glucose 6-phosphate; 2,3-Bisphospho-D-glycerate; beta-D-Glucose 6-phosphate; Salicin; 2-(alpha-Hydroxyethyl)thiamine diphosphate; Arbutin; Arbutin 6-phosphate; Salicin 6-phosphate; Enzyme N6-(lipoyl)lysine; Enzyme N6-(dihydrolipoyl)lysine; [Dihydrolipoyllysine-residue acetyltransferase] S-acetyldihydrolipoyllysine

Name of this pathway: Glycolysis / Gluconeogenesis - Asparagus officinalis (garden asparagus)
KEGG pathway aof00010
Class: Metabolism > Carbohydrate metabolism

Glycolysis is the process of converting glucose into pyruvate and generating small amounts of ATP (energy) and NADH (reducing power). It is a central pathway that produces important precursor metabolites: six-carbon compounds of glucose-6P and fructose-6P and three-carbon compounds of glycerone-P, glyceraldehyde-3P, glycerate-3P, phosphoenolpyruvate, and pyruvate. Acetyl-CoA, another important precursor metabolite, is produced by oxidative decarboxylation of pyruvate. When the enzyme genes of this pathway are examined in completely sequenced genomes, the reaction steps of three-carbon compounds from glycerone-P to pyruvate form a conserved core module, which is found in almost all organisms and which sometimes contains operon structures in bacterial genomes. Gluconeogenesis is a synthesis pathway of glucose from noncarbohydrate precursors. It is essentially a reversal of glycolysis with minor variations of alternative paths.

## Modules complete in this genome
Glycolysis, core module involving three-carbon compounds (M00002)
Gluconeogenesis, oxaloacetate => fructose-6P (M00003)
Glycolysis (Embden-Meyerhof pathway), glucose => pyruvate (M00001)
Pyruvate oxidation, pyruvate => acetyl-CoA (M00307)

## Related pathways
Citrate cycle (TCA cycle); Pentose phosphate pathway; Starch and sucrose metabolism; Pyruvate metabolism; Propanoate metabolism; Carbon fixation by Calvin cycle
